Protein homeostasis > autophagy > phagophore expansion > ATG8-binding cargo receptor activities > cargo receptor protein (ATI1/2)
Amborella trichopoda, MapMan bin assignment (PLAZA 5.0)

Identifier: 19.3.3.1.1
Parent bin: Protein homeostasis > autophagy > phagophore expansion > ATG8-binding cargo receptor activities

Genes assigned to this bin (1):
- ATR0680G064
